MapMan bin: Lipid metabolism > sphingolipid biosynthesis > serine C-palmitoyltransferase complex
Species: Oryza alta
Database: MapMan bin assignment (PLAZA 5.0)
Identifier: 5.4.1
Parent bin: Lipid metabolism > sphingolipid biosynthesis
Child terms with annotated genes: Lipid metabolism > sphingolipid biosynthesis > serine C-palmitoyltransferase complex > catalytic subunit LCB1 (6); Lipid metabolism > sphingolipid biosynthesis > serine C-palmitoyltransferase complex > catalytic subunit LCB2 (8); Lipid metabolism > sphingolipid biosynthesis > serine C-palmitoyltransferase complex > small regulatory subunit ssSPT (3)

Lipid metabolism > sphingolipid biosynthesis > serine C-palmitoyltransferase complex > catalytic subunit LCB1 (6):
GWHGAZTO001562 GWHGAZTO007486 GWHGAZTO021344 GWHGAZTO023136 GWHGAZTO060148 GWHGAZTO072953

Lipid metabolism > sphingolipid biosynthesis > serine C-palmitoyltransferase complex > catalytic subunit LCB2 (8):
GWHGAZTO012167, GWHGAZTO059084, GWHGAZTO059082, GWHGAZTO006755, GWHGAZTO006756, GWHGAZTO064181, GWHGAZTO006754, GWHGAZTO059083

Lipid metabolism > sphingolipid biosynthesis > serine C-palmitoyltransferase complex > small regulatory subunit ssSPT (3):
GWHGAZTO043586, GWHGAZTO043578, GWHGAZTO080162
